MapMan bin: Protein homeostasis > protein quality control > smallHsp holdase chaperone activities
Species: Fragaria vesca
Database: MapMan bin assignment (PLAZA 5.0)
Identifier: 19.1.8
Parent bin: Protein homeostasis > protein quality control
Child terms with annotated genes: Protein homeostasis > protein quality control > smallHsp holdase chaperone activities > class-C-I protein (6); Protein homeostasis > protein quality control > smallHsp holdase chaperone activities > class-PX protein (1); Protein homeostasis > protein quality control > smallHsp holdase chaperone activities > class-P protein (2); Protein homeostasis > protein quality control > smallHsp holdase chaperone activities > class-C-II protein (2); Protein homeostasis > protein quality control > smallHsp holdase chaperone activities > class-C-III protein (1); Protein homeostasis > protein quality control > smallHsp holdase chaperone activities > class-C-IV protein (1); Protein homeostasis > protein quality control > smallHsp holdase chaperone activities > class-C-VI protein (1); Protein homeostasis > protein quality control > smallHsp holdase chaperone activities > class-M-I protein (2); Protein homeostasis > protein quality control > smallHsp holdase chaperone activities > class-M-II protein (2)

Protein homeostasis > protein quality control > smallHsp holdase chaperone activities > class-C-I protein (6):
- FvH4_3g37360
- FvH4_3g37330
- FvH4_3g35270
- FvH4_3g38620
- FvH4_7g23710
- FvH4_7g23650

Protein homeostasis > protein quality control > smallHsp holdase chaperone activities > class-PX protein (1):
FvH4_1g07080

Protein homeostasis > protein quality control > smallHsp holdase chaperone activities > class-P protein (2):
- FvH4_7g32800
- FvH4_6g02120

Protein homeostasis > protein quality control > smallHsp holdase chaperone activities > class-C-II protein (2):
- FvH4_2g31371
- FvH4_2g31370

Protein homeostasis > protein quality control > smallHsp holdase chaperone activities > class-C-III protein (1):
- FvH4_6g35450

Protein homeostasis > protein quality control > smallHsp holdase chaperone activities > class-C-IV protein (1):
FvH4_3g37320

Protein homeostasis > protein quality control > smallHsp holdase chaperone activities > class-C-VI protein (1):
FvH4_3g21680

Protein homeostasis > protein quality control > smallHsp holdase chaperone activities > class-M-I protein (2):
- FvH4_5g18720
- FvH4_7g27540

Protein homeostasis > protein quality control > smallHsp holdase chaperone activities > class-M-II protein (2):
FvH4_6g21590, FvH4_6g29880
